# O-Antigen nucleotide sugar biosynthesis - Streptomyces inhibens
KEGG pathway sine00541
Organism: Streptomyces inhibens (Prokaryotes > Bacteria > Actinomycetota > Streptomyces)
Derived from the reference map by orthology, which does not show that the pathway is active here.
Class: Metabolism > Glycan biosynthesis and metabolism

## dTDP-L-Rha biosynthesis, Glc-1P => dTDP-L-Rha (module M00793, partly present)
Step 1: D-Glucose 1-phosphate => dTDP-glucose. dTTP + D-Glucose 1-phosphate <=> Diphosphate + dTDP-glucose (R02328, EC 2.7.7.24). Catalysed by glucose-1-phosphate thymidylyltransferase: rfbA (KI385_25155).
Step 2: dTDP-glucose => dTDP-4-oxo-6-deoxy-D-glucose. dTDP-glucose <=> dTDP-4-oxo-6-deoxy-D-glucose + H2O (R06513, EC 4.2.1.46). Catalysed by dTDP-glucose 4,6-dehydratase: rfbB (KI385_24260), rfbB (KI385_25270).
Step 3: dTDP-4-oxo-6-deoxy-D-glucose <=> dTDP-4-dehydro-beta-L-rhamnose (R06514, EC 5.1.3.13). Catalysed by dTDP-4-dehydrorhamnose 3,5-epimerase: rfbC (KI385_03480), rfbC (KI385_25250).
Step 4: dTDP-4-dehydro-beta-L-rhamnose => dTDP-L-rhamnose. Reaction R02777. No gene is listed for this step.

## Further reactions
* UDP-glucose => UDP-glucuronate. UDP-glucose + H2O + 2 NAD+ <=> UDP-glucuronate + 2 NADH + 2 H+ (R00286, EC 1.1.1.22). Catalysed by UDPglucose 6-dehydrogenase: KI385_18540.
* N-Acetyl-D-mannosamine 6-phosphate <=> N-Acetylneuraminate 9-phosphate. N-Acetylneuraminate 9-phosphate + Orthophosphate <=> N-Acetyl-D-mannosamine 6-phosphate + Phosphoenolpyruvate + H2O (R04435, EC 2.5.1.56). Catalysed by N-acetylneuraminate synthase: KI385_28310.
* D-Glucose 1-phosphate <=> CDP-glucose. CTP + D-Glucose 1-phosphate <=> Diphosphate + CDP-glucose (R00956, EC 2.7.7.33). Catalysed by glucose-1-phosphate cytidylyltransferase: KI385_03445.
* UDP-N-acetyl-alpha-D-glucosamine => UDP-N-acetyl-2-amino-2-deoxy-D-glucuronate. UDP-N-acetyl-alpha-D-glucosamine + 2 NAD+ + H2O <=> UDP-N-acetyl-2-amino-2-deoxy-D-glucuronate + 2 NADH + 2 H+ (R00421, EC 1.1.1.136). Catalysed by UDP-N-acetyl-D-glucosamine dehydrogenase: KI385_20135.
* 3-Deoxy-D-manno-octulosonate => CMP-3-deoxy-D-manno-octulosonate. CTP + 3-Deoxy-D-manno-octulosonate <=> Diphosphate + CMP-3-deoxy-D-manno-octulosonate (R03351, EC 2.7.7.38). Catalysed by 3-deoxy-manno-octulosonate cytidylyltransferase (CMP-KDO synthetase): KI385_14390.
* N-Acetyl-D-mannosamine => N-Acetylneuraminate. N-Acetylneuraminate + Orthophosphate <=> N-Acetyl-D-mannosamine + Phosphoenolpyruvate + H2O (R01804, EC 2.5.1.56). Catalysed by N-acetylneuraminate synthase: KI385_28310.
* D-Mannose 1-phosphate <=> GDP-mannose. GTP + D-Mannose 1-phosphate <=> Diphosphate + GDP-mannose (R00885, EC 2.7.7.13). Catalysed by mannose-1-phosphate guanylyltransferase: KI385_18475; mannose-1-phosphate guanylyltransferase / phosphomannomutase: KI385_07325.
* D-Glucose 1-phosphate <=> UDP-glucose. UTP + D-Glucose 1-phosphate <=> Diphosphate + UDP-glucose (R00289, EC 2.7.7.9). Catalysed by UTP--glucose-1-phosphate uridylyltransferase: galU (KI385_19340).
* N-Acetyl-alpha-D-glucosamine 1-phosphate => UDP-N-acetyl-alpha-D-glucosamine. UTP + N-Acetyl-alpha-D-glucosamine 1-phosphate <=> Diphosphate + UDP-N-acetyl-alpha-D-glucosamine (R00416, EC 2.7.7.23). Catalysed by bifunctional UDP-N-acetylglucosamine pyrophosphorylase / glucosamine-1-phosphate N-acetyltransferase: glmU (KI385_18985).
